Organism: Desulfosporosinus youngiae DSM 17734. Proteins placed by automatic annotation (unreviewed entries).

Member: tRNA (guanine(46)-N(7))-methyltransferase (EC 2.1.1.33). Genes: trmB (DesyoDRAFT_3461, H5XW20)
  guanosine(46) in tRNA + S-adenosyl-L-methionine = N(7)-methylguanosine(46) in tRNA + S-adenosyl-L-homocysteine [RHEA:42708]

Pathway: N(7)-methylguanine-tRNA biosynthesis (trna modification) in Desulfosporosinus youngiae DSM 17734.
